Pathway: Inflammatory mediator regulation of TRP channels - Oryctolagus cuniculus (rabbit)
KEGG pathway ocu04750
Organism: Oryctolagus cuniculus (rabbit) (Eukaryotes > Animals > Mammals > Lagomorpha)
Projected from a reference pathway through KEGG orthologs, so not all of it need apply to this organism.
Class: Organismal Systems > Sensory system

The TRP channels that exhibit a unique response to temperature have been given the name thermo-TRPs. Among all thermo- TRP channels, TRPV1-4, TRPM8, and TRPA1 are expressed in subsets of nociceptive dorsal root ganglion (DRG) neuron cell bodies including their peripheral and central projections. These channels can be modulated indirectly by inflammatory mediators such as PGE2, bradykinin, ATP, NGF, and proinflammatory cytokines that are generated during tissue injury. While the noxious heat receptor TRPV1 is sensitized (that is, their excitability can be increased) by post-translational modifications upon activation of G-protein coupled receptors (GPCRs) or tyrosine kinase receptors, the receptors for inflammatory mediators, the same action appears to mainly desensitize TRPM8, the main somatic innocuous cold sensor. This aforementioned sensitization could allow the receptor to become active at body temperature, so it not only contributes toward thermal hypersensitivity but also is possibly a substrate for ongoing persistent pain.

Interactions and regulation (reference wiring, genes placed by orthology):
Key: -> activation, -| inhibition, => induced expression, =| repressed expression, --- binding, -+- dissociation, ..> indirect effect, -/- lost interaction, ... state change.
Prostaglandin E2 -> PTGER2/PTGER4
PTGER2/PTGER4 -> GNAS/100346323 [GNAS]
GNAS/100346323 [GNAS] -> ADCY2 group (ADCY2, ADCY3, ADCY4, ADCY5, ADCY6, ADCY7, ADCY8, ADCY9, 103347035 [ADCY1])
ADCY2 group -> 3',5'-Cyclic AMP
3',5'-Cyclic AMP -> PRKACA/PRKACB
PRKACA/PRKACB -> TRPV1 (phosphorylation)
PRKACA/PRKACB -> TRPV4 (indirect effect)
PRKACA/PRKACB -| TRPM8 (indirect effect)
Serotonin -> HTR2A/HTR2B/HTR2C
HTR2A/HTR2B/HTR2C -> GNAQ
GNAQ -> PLA2G4A group (PLA2G4A, PLA2G4F, PLA2G4D, PLA2G4E, PLA2G4C, PLA2G4B, PLA2G6, 127490931 [PLA2G6]); PLCB1 group (PLCB1, PLCB2, PLCB4, PLCB3)
PLA2G4A group -> Arachidonate
PLCB1 group -> D-myo-Inositol 1,4,5-trisphosphate; Diacylglycerol
D-myo-Inositol 1,4,5-trisphosphate -> ITPR1/ITPR2/ITPR3
Diacylglycerol -> PRKCE
PRKCE -> PPP1CA/PPP1CB/PPP1CC; TRPV1
PRKCE -> TRPA1 (phosphorylation)
PPP1CA/PPP1CB/PPP1CC -| TRPM8 (dephosphorylation)
KNG1 -> BDKRB1/BDKRB2
BDKRB1/BDKRB2 -> GNAQ
PLA2G4A group -> Arachidonate/(5Z,7E,9E,14Z,17Z)-Icosapentaenoate; Lysophospholipid
Arachidonate/(5Z,7E,9E,14Z,17Z)-Icosapentaenoate -| TRPM8
Lysophospholipid -> TRPM8
5,6-EET/8,9-EET -> TRPV4
S100Z -> GNAQ
Diacylglycerol -> PRKCA group (PRKCA, PRKCB, PRKCG, PRKCD, PRKCE, PRKCH, PRKCQ)
PRKCA group -> TRPV4 (phosphorylation)
Histamine -> HRH1
HRH1 -> GNAQ
ATP -> P2RY2
P2RY2 -> GNAQ
Calcium cation -> PRKCE; TRPA1
12(S)-HPETE -> TRPV1
H+ -> TRPV1; ASIC1 group (ASIC1, ASIC2, ASIC3, ASIC4, ASIC5, 127488311 [ASIC3])
Calcium cation -> TRPV1; CALML4 group (CALML4, CALM1, CALM2, CALM3, 100347856 [CALM], 103345165 [CALM])
CALML4 group -> CAMK2G group (CAMK2G, CAMK2D, CAMK2A, CAMK2B)
CAMK2G group -> TRPV1 (phosphorylation)
Capsaicin -> TRPV1
12(S)-HPETE/15(S)-HPETE/5(S)-HETE -> TRPV1
Phorbol -> TRPV4
IL1B -> IL1R1/IL1RAP
IL1R1/IL1RAP -> MAP2K3/MAP2K6 (indirect effect)
MAP2K3/MAP2K6 -> MAPK14 group (MAPK14, MAPK13, MAPK12, MAPK11, MAPK10, MAPK9, MAPK8)
MAPK14 group -> TRPV1 (indirect effect)
Resiniferatoxin -> TRPV1
N-Arachidonyldopamine -> TRPV1
Anandamide -> TRPV1
Ethanol -> TRPV1
IGF1 -> TRPV2
(-)-Menthol -> TRPM8
Icilin -> TRPM8
1,8-Cineole -> TRPM8
Cinnamaldehyde -> TRPA1
Allyl isothiocyanate -> TRPA1
Allicin -> TRPA1
NGF -> NTRK1
NTRK1 -> PLCG1/PLCG2; PIK3CA group (PIK3CA, PIK3CB, PIK3CD, PIK3R3, PIK3R1)
PIK3CA group -> PRKCD
PRKCD -> SRC
SRC -> TRPV1 (phosphorylation)
TRPV1 -> TRPV1 (indirect effect)
PLCG1/PLCG2 -> Diacylglycerol; D-myo-Inositol 1,4,5-trisphosphate
PRKCE -> TRPV1 (phosphorylation)
(+)-Camphor/(-)-Camphor -> TRPV3
2-Aminoethyl diphenylborinate -> TRPV3
Icilin -> TRPA1

Genes:
IGF1 (100008668): insulin like growth factor 1 [K05459]
PLA2G4A (100008748): phospholipase A2 group IVA [K16342; EC 3.1.1.4]
PRKACA (100008815): protein kinase cAMP-activated catalytic subunit alpha [K04345; EC 2.7.11.11]
GNAS (100008904): GNAS complex locus [K04632]
TRPV1 (100008926): transient receptor potential cation channel subfamily V member 1 [K05222]
ITPR3 (100008939): inositol 1,4,5-trisphosphate receptor type 3 [K04960]
PLA2G6 (100008961): phospholipase A2 group VI [K16343; EC 3.1.1.4]
PRKCD (100008966): protein kinase C delta type isoform X1 [K06068; EC 2.7.11.13]
IL1B (100008990): interleukin 1 beta [K04519]
PTGER4 (100009081): prostaglandin E receptor 4 [K04261]
PRKCG (100009102): protein kinase [K19663; EC 2.7.11.13]
PRKCE (100009103): protein kinase [K18050; EC 2.7.11.13]
BDKRB1 (100009198): bradykinin receptor B1 [K03915]
ADCY2 (100009201): adenylate cyclase 2 [K08042; EC 4.6.1.1]
PPP1CA (100009298): protein phosphatase 1 catalytic subunit alpha [K06269; EC 3.1.3.16]
ADCY5 (100009315): adenylate cyclase 5 [K08045; EC 4.6.1.1]
PTGER2 (100009369): prostaglandin E receptor 2 [K04259]
HTR2A (100009461): 5-hydroxytryptamine receptor 2A [K04157]
ITPR1 (100009505): inositol 1,4,5-trisphosphate receptor type 1 [K04958]
PPP1CB (100009587): protein phosphatase 1 catalytic subunit beta [K06269; EC 3.1.3.16]
PRKCB (100037719): protein kinase [K19662; EC 2.7.11.13]
PRKCA (100037720): protein kinase [K02677; EC 2.7.11.13]
CAMK2G (100101556): calcium/calmodulin dependent protein kinase II gamma [K04515; EC 2.7.11.17]
CAMK2D (100101557): calcium/calmodulin dependent protein kinase II delta [K04515; EC 2.7.11.17]
KNG1 (100101602): kininogen 1 [K03898]
ASIC4 (100216510): acid-sensing ion channel 4 [K04831]
CYP2J2 (100301544): cytochrome P450, family 2, subfamily J, polypeptide 1 [K07418; EC 1.14.14.1, 1.14.14.73, 1.14.14.74, 1.14.14.75]
CYP2C5 (100328549): cytochrome P450 2C5 [K07413; EC 1.14.14.1]
CYP2C2 (100328924): cytochrome P450 2C2 [K07413; EC 1.14.14.1]
CYP2C (100328933): cytochrome P450-like [K07413; EC 1.14.14.1]
CYP2C30 (100328935): cytochrome P450 2C30 [K07413; EC 1.14.14.1]
CYP2C14 (100328936): minor cytochrome P450 [K07413; EC 1.14.14.1]
CYP2C16 (100328938): cytochrome P450 2C16 [K07413; EC 1.14.14.1]
PIK3CA (100337822): phosphatidylinositol-4,5-bisphosphate 3-kinase catalytic subunit alpha [K00922; EC 2.7.1.153]
ADCY8 (100337882): adenylate cyclase 8 [K08048; EC 4.6.1.1]
MAPK10 (100337999): mitogen-activated protein kinase 10 [K04440; EC 2.7.11.24]
BDKRB2 (100338359): bradykinin receptor B2 [K03916]
MAP2K3 (100339953): mitogen-activated protein kinase kinase 3 [K04432; EC 2.7.12.2]
PLCG2 (100340139): phospholipase [K05859; EC 3.1.4.11]
PLA2G4F (100340517): phospholipase A2 group IVF [K16342; EC 3.1.1.4]
ALOX12 (100340525): arachidonate 12-lipoxygenase, 12S type [K00458; EC 1.13.11.31]
GNAQ (100340719): guanine nucleotide-binding protein G(q) subunit alpha [K04634]
PLA2G4D (100340775): phospholipase A2 group IVD [K16342; EC 3.1.1.4]
ADCY9 (100340877): adenylate cyclase 9 [K08049; EC 4.6.1.1]
PLA2G4E (100341033): phospholipase A2 group IVE [K16342; EC 3.1.1.4]
PLA2G4C (100341237): phospholipase A2 group IVC [K16342; EC 3.1.1.4]
IL1RAP (100341281): interleukin 1 receptor accessory protein [K04723]
TRPA1 (100341337): LOW QUALITY PROTEIN: transient receptor potential cation channel subfamily A member 1 [K04984]
CAMK2A (100341507): calcium/calmodulin dependent protein kinase II alpha [K04515; EC 2.7.11.17]
PLCB1 (100341512): phospholipase [K05858; EC 3.1.4.11]
SRC (100341599): SRC proto-oncogene, non-receptor tyrosine kinase [K05704; EC 2.7.10.2]
MAPK14 (100341695): mitogen-activated protein kinase 14 [K04441; EC 2.7.11.24]
PRKACB (100342212): protein kinase cAMP-activated catalytic subunit beta [K04345; EC 2.7.11.11]
CAMK2B (100342451): calcium/calmodulin dependent protein kinase II beta [K04515; EC 2.7.11.17]
MAPK9 (100342664): mitogen-activated protein kinase 9 [K04440; EC 2.7.11.24]
ASIC2 (100343085): acid-sensing ion channel 2 isoform X1 [K04828]
HTR2B (100343392): 5-hydroxytryptamine receptor 2B [K04157]
HTR2C (100343600): 5-hydroxytryptamine receptor 2C [K04157]
ADCY3 (100343958): adenylate cyclase 3 [K08043; EC 4.6.1.1]
MAPK13 (100344161): mitogen-activated protein kinase 13 [K04441; EC 2.7.11.24]
PRKCH (100344184): protein kinase C eta type [K18051; EC 2.7.11.13]
PIK3CB (100345181): phosphatidylinositol-4,5-bisphosphate 3-kinase catalytic subunit beta [K00922; EC 2.7.1.153]
100345193: cytochrome P450 2C1 [K07413; EC 1.14.14.1]
PIK3R3 (100345250): phosphatidylinositol 3-kinase regulatory subunit gamma [K02649]
CALML4 (100345526): calmodulin like 4 [K02183]
100346305: cytochrome P450 2C1 [K07413; EC 1.14.14.1]
100346323: neuroendocrine secretory protein 55-like [K04632]
ADCY4 (100346742): adenylate cyclase 4 [K08044; EC 4.6.1.1]
CYP2C1 (100346743): cytochrome P450 2C1 [K07413; EC 1.14.14.1]
MAPK8 (100346929): mitogen-activated protein kinase 8 [K04440; EC 2.7.11.24]
100347856: calmodulin-like protein 3 [K02183]
HRH1 (100348650): histamine receptor H1 [K04149]
PIK3CD (100348663): phosphatidylinositol-4,5-bisphosphate 3-kinase catalytic subunit delta [K00922; EC 2.7.1.153]
PLCB2 (100348672): phospholipase [K05858; EC 3.1.4.11]
CYP2C4 (100349436): cytochrome P450 2C4 [K07413; EC 1.14.14.1]
ASIC5 (100349595): acid-sensing ion channel 5 [K04832]
PLCG1 (100349958): phospholipase [K01116; EC 3.1.4.11]
CALM1 (100350107): calmodulin 1 [K02183]
S100Z (100350303): proteinase-activated receptor 2 isoform X1 [K04234]
PLCB4 (100350395): phospholipase [K05858; EC 3.1.4.11]
ASIC3 (100350503): acid-sensing ion channel 3 isoform X1 [K04830]
MAPK12 (100350614): mitogen-activated protein kinase 12 [K04441; EC 2.7.11.24]
TRPV4 (100351058): transient receptor potential cation channel subfamily V member 4 [K04973]
TRPM8 (100351107): transient receptor potential cation channel subfamily M member 8 [K04983]
CALM2 (100352392): calmodulin 2 [K02183]
IL1R1 (100352905): interleukin 1 receptor type 1 [K04386]
PPP1CC (100353054): protein phosphatase 1 catalytic subunit gamma [K06269; EC 3.1.3.16]
100353460: cytochrome P450 2C18 [K07413; EC 1.14.14.1]
NTRK1 (100354292): neurotrophic receptor tyrosine kinase 1 [K03176; EC 2.7.10.1]
TRPV2 (100354812): transient receptor potential cation channel subfamily V member 2 isoform X1 [K04971]
CALM3 (100354905): calmodulin 3 [K02183]
ADCY6 (100354934): adenylate cyclase 6 [K08046; EC 4.6.1.1]
MAP2K6 (100355230): mitogen-activated protein kinase kinase 6 [K04433; EC 2.7.12.2]
TRPV3 (100355724): transient receptor potential cation channel subfamily V member 3 isoform X1 [K04972]
ASIC1 (100355858): acid-sensing ion channel 1 isoform X3 [K04829]
ITPR2 (100356806): inositol 1,4,5-trisphosphate receptor type 2 [K04959]
ADCY7 (100357357): adenylate cyclase 7 [K08047; EC 4.6.1.1]
PIK3R1 (100357841): phosphoinositide-3-kinase regulatory subunit 1 [K02649]
PLA2G4B (100533118): phospholipase A2 group IVB [K16342; EC 3.1.1.4]
P2RY2 (103344944): purinergic receptor P2Y2 [K04269]
103345165: calmodulin-like protein 3 [K02183]
MAPK11 (103346035): mitogen-activated protein kinase 11 [K04441; EC 2.7.11.24]
103347035: adenylate cyclase type 1 [K08041; EC 4.6.1.1]
PLCB3 (103347536): 1-phosphatidylinositol 4,5-bisphosphate phosphodiesterase beta-3 [K05858; EC 3.1.4.11]
NGF (103350089): nerve growth factor [K02582]
PRKCQ (103350889): protein kinase [K18052; EC 2.7.11.13]
103351405: cytochrome P450 2C23-like [K07413; EC 1.14.14.1]
127488311: acid-sensing ion channel 3-like isoform X1 [K04830]
127490931: 85/88 kDa calcium-independent phospholipase A2-like [K16343; EC 3.1.1.4]

Compounds on the reference map, across all species:
ATP; Calcium cation; H+; Diacylglycerol; Arachidonate; Histamine; (-)-Menthol; Ethanol; 3',5'-Cyclic AMP; Prostaglandin E2; Serotonin; (+)-Camphor; (-)-Camphor; Cinnamaldehyde; D-myo-Inositol 1,4,5-trisphosphate; Sodium cation; Leukotriene B4; (15S)-15-Hydroxy-5,8,11-cis-13-trans-eicosatetraenoate; 5(S)-HETE; 12(S)-HPETE; 15(S)-HPETE; Lysophospholipid; Capsaicin; Allicin; Phorbol; Resiniferatoxin; 1,8-Cineole; Anandamide; (5Z,7E,9E,14Z,17Z)-Icosapentaenoate; N-Arachidonyldopamine; 5,6-EET; 8,9-EET; Allyl isothiocyanate; Icilin; 2-Aminoethyl diphenylborinate

Related pathways:
Arachidonic acid metabolism; MAPK signaling pathway; Calcium signaling pathway

References:
Wang H and Woolf CJ. Pain TRPs. Neuron 46:9-12 (2005) doi:10.1016/j.neuron.2005.03.011
Levine JD and Alessandri-Haber N. TRP channels: targets for the relief of pain. Biochim Biophys Acta 1772:989-1003 (2007) doi:10.1016/j.bbadis.2007.01.008
Cheng JK and Ji RR. Intracellular signaling in primary sensory neurons and persistent pain. Neurochem Res 33:1970-8 (2008) doi:10.1007/s11064-008-9711-z
Julius D. TRP channels and pain. Annu Rev Cell Dev Biol 29:355-84 (2013) doi:10.1146/annurev-cellbio-101011-155833
Patapoutian A et al. ThermoTRP channels and beyond: mechanisms of temperature sensation. Nat Rev Neurosci 4:529-39 (2003) doi:10.1038/nrn1141
Dhaka A et al. Trp ion channels and temperature sensation. Annu Rev Neurosci 29:135-61 (2006) doi:10.1146/annurev.neuro.29.051605.112958
Story GM. The emerging role of TRP channels in mechanisms of temperature and pain sensation. Curr Neuropharmacol 4:183-96 (2006) doi:10.2174/157015906778019482
Velazquez KT et al. Protein kinase C in pain: involvement of multiple isoforms. Pharmacol Res 55:578-89 (2007) doi:10.1016/j.phrs.2007.04.006
Zhang X et al. NGF rapidly increases membrane expression of TRPV1 heat-gated ion channels. EMBO J 24:4211-23 (2005) doi:10.1038/sj.emboj.7600893
Bessac BF and Jordt SE. Breathtaking TRP channels: TRPA1 and TRPV1 in airway chemosensation and reflex control. Physiology (Bethesda) 23:360-70 (2008) doi:10.1152/physiol.00026.2008
Trevisani M et al. 4-Hydroxynonenal, an endogenous aldehyde, causes pain and neurogenic inflammation through activation of the irritant receptor TRPA1. Proc Natl Acad Sci U S A 104:13519-24 (2007) doi:10.1073/pnas.0705923104
Latorre R et al. A cool channel in cold transduction. Physiology (Bethesda) 26:273-85 (2011) doi:10.1152/physiol.00004.2011
Babes A et al. TRPM8, a sensor for mild cooling in mammalian sensory nerve endings. Curr Pharm Biotechnol 12:78-88 (2011) doi:10.2174/138920111793937835
Loyd DR et al. Serotonergic neuromodulation of peripheral nociceptors. Semin Cell Dev Biol 24:51-7 (2013) doi:10.1016/j.semcdb.2012.09.002
Grant AD et al. Protease-activated receptor 2 sensitizes the transient receptor potential vanilloid 4 ion channel to cause mechanical hyperalgesia in mice. J Physiol 578:715-33 (2007) doi:10.1113/jphysiol.2006.121111
Mandadi S et al. Protein kinase C modulation of thermo-sensitive transient receptor potential channels: Implications for pain signaling. J Nat Sci Biol Med 2:13-25 (2011) doi:10.4103/0976-9668.82311
